Pathway: Glycosaminoglycan biosynthesis - keratan sulfate - Carlito syrichta (Philippine tarsier)
KEGG pathway csyr00533
Organism: Carlito syrichta (Philippine tarsier) (Eukaryotes > Animals > Mammals > Primates)
Projected from a reference pathway through KEGG orthologs, so not all of it need apply to this organism.
Class: Metabolism > Glycan biosynthesis and metabolism

Keratan sulfate (KS) is a glycosaminoglycan with the basic disaccharide unit of N-acetyllactosamine, Gal(b1-4)GlcNAc(b1-3), with sulfate esters at C-6 of GlcNAc and Gal residues. There are two types of KS distinguished by the protein linkage: type I for N-linked via the N-glycan core structure and type II for O-linked via the O-glycan core 2 structure.

## Genes
* 103252886: alpha-(1,6)-fucosyltransferase [K00717; EC 2.4.1.68]
* 103260912: LOW QUALITY PROTEIN: alpha-(1,6)-fucosyltransferase-like [K00717; EC 2.4.1.68]
* 103263350: alpha-(1,6)-fucosyltransferase-like [K00717; EC 2.4.1.68]
* B3GNT2 (103267198): N-acetyllactosaminide beta-1,3-N-acetylglucosaminyltransferase 2 [K00741; EC 2.4.1.149]
* ST3GAL1 (103264317): CMP-N-acetylneuraminate-beta-galactosamide- alpha-2,3-sialyltransferase 1 [K00780; EC 2.4.3.2, 2.4.3.4]
* ST3GAL3 (103260756): CMP-N-acetylneuraminate-beta-1,4-galactoside alpha-2,3-sialyltransferase [K00781; EC 2.4.3.6]
* ST3GAL2 (103265655): CMP-N-acetylneuraminate-beta-galactosamide- alpha-2,3-sialyltransferase 2 [K03368; EC 2.4.3.2, 2.4.3.4]
* CHST2 (103266541): carbohydrate 6-sulfotransferase 2 [K04745; EC 2.8.2.-]
* CHST4 (103272088): carbohydrate 6-sulfotransferase 4 [K04746; EC 2.8.2.-]
* B4GALT1 (103277047): beta-1,4-galactosyltransferase 1 [K07966; EC 2.4.1.22, 2.4.1.90, 2.4.1.38, 2.4.1.-]
* B4GALT2 (103260760): beta-1,4-galactosyltransferase 2 [K07967; EC 2.4.1.22, 2.4.1.90, 2.4.1.38, 2.4.1.-]
* B4GALT3 (103260248): beta-1,4-galactosyltransferase 3 isoform X2 [K07968; EC 2.4.1.90, 2.4.1.38, 2.4.1.-]
* B4GALT4 (103257478): beta-1,4-galactosyltransferase 4 [K07969; EC 2.4.1.90, 2.4.1.275, 2.4.1.-]
* B3GNT7 (103266158): beta-1,3-N-acetylglucosaminyltransferase 7 [K09664; EC 2.4.1.-]
* CHST6 (103270396): carbohydrate 6-sulfotransferase 6 [K09671; EC 2.8.2.-]
* 103270398: carbohydrate 6-sulfotransferase 6 [K09671; EC 2.8.2.-]
